Urea degradation in Vibrio casei

Class: Nitrogen metabolism. Proteins placed by automatic annotation (unreviewed entries).

Sub-pathway: CO(2) and NH(3) from urea (urease route)
Step 1 of 1: urease (EC 3.5.1.5). Genes: ureC (CIK83_14000, A0A368LIF6), ureA (CIK83_14010, A0A368LIH3), ureB (CIK83_14005, A0A368LJL0)
  urea + 2 H2O + H(+) = hydrogencarbonate + 2 NH4(+) [RHEA:20557]
